One subsystem of AGORA2 Haemophilus parainfluenzae HK2019, a genome-scale metabolic model of Haemophilus parainfluenzae HK2019, version 2.01: 5 reactions and 7 genes.
Reactions are grouped by the subsystem they have in other AGORA2 strains.

- D-Glucose 1-phosphate + GTP + H+ → GDP-glucose + Diphosphate in the cytoplasm. GTP:alpha-D-glucose-1-phosphate guanylyltransferase, encoded by WP_005699933.1 or HMPREF1119_RS01970.
- ADP + D-Glucose 1-phosphate + H+ ⇌ ADP alpha-D-glucoside(2-) + phosphate in the cytoplasm. ADP:glucose-1-phosphate adenylyltransferase, encoded by WP_005698754.1.
- dTTP + D-Glucose 1-phosphate + H+ → dTDP-glucose(2-) + Diphosphate in the cytoplasm. Glucose-1-Phosphate Thymidylyltransferase (EC 2.7.7.24), no gene assigned. MetaNetX MNXR69063.
- dTDP-glucose(2-) → dTDP-4-dehydro-6-deoxy-alpha-D-glucose(2-) + H2O in the cytoplasm. DTDPglucose 4, 6-Dehydratase (EC 4.2.1.46), encoded by WP_005698096.1 or HMPREF1119_RS05125. MetaNetX MNXR5009.
- ATP + alpha-D-Ribose 5-phosphate ⇌ ADP + H+ + D-Ribose 1,5-bisphosphate in the cytoplasm. ATP:D-ribose-5-phosphate 1-phosphotransferase, encoded by WP_005700133.1 or HMPREF1119_RS00215.

Genes: WP_005699933.1, HMPREF1119_RS01970, WP_005698754.1, WP_005700133.1, HMPREF1119_RS00215, WP_005698096.1, HMPREF1119_RS05125

Subsystem: Nucleotide sugar metabolism